MapMan bin: RNA processing > RNA surveillance > mRNA deadenylation-dependent decay > exoribonuclease (SOV)
Species: Elaeis guineensis
Database: MapMan bin assignment (PLAZA 5.0)
Identifier: 16.4.2.7
Parent bin: RNA processing > RNA surveillance > mRNA deadenylation-dependent decay

Genes assigned to this bin (1):
- p5.00_sc00128_p0062
